A KEGG organism pathway
Organism: Tepidibacter aestuarii (Prokaryotes > Bacteria > Clostridia > Tepidibacter)
The steps and any description are KEGG's general ones. This genome's genes are matched to them by orthology.

Reactions:
L-Tyrosine <=> 3-(4-Hydroxyphenyl)pyruvate. L-Tyrosine + 2-Oxoglutarate <=> 3-(4-Hydroxyphenyl)pyruvate + L-Glutamate (R00734, EC 2.6.1.1, 2.6.1.9). Catalysed by aspartate aminotransferase: T8CH_0079, aspB (T8CH_1831), lysN (T8CH_1885), aspB (T8CH_2669), aspB (T8CH_P0013); histidinol-phosphate aminotransferase: hisC (T8CH_1195), hisC (T8CH_2005), hisC (T8CH_3017).
3,4-Dihydroxy-L-phenylalanine => Dopamine. 3,4-Dihydroxy-L-phenylalanine <=> Dopamine + CO2 (R02080, EC 4.1.1.28). Catalysed by aromatic-L-amino-acid/L-tryptophan decarboxylase: T8CH_1960.
L-Tyrosine => Tyramine. L-Tyrosine <=> Tyramine + CO2 (R00736, EC 4.1.1.28). Catalysed by aromatic-L-amino-acid/L-tryptophan decarboxylase: T8CH_1960.
Tyramine => 4-Hydroxyphenylacetaldehyde. Tyramine + H2O + Oxygen <=> 4-Hydroxyphenylacetaldehyde + Ammonia + Hydrogen peroxide (R02382, EC 1.4.3.4). Catalysed by monoamine oxidase: T8CH_0713.
Dopamine => 3,4-Dihydroxyphenylacetaldehyde. Dopamine + H2O + Oxygen <=> 3,4-Dihydroxyphenylacetaldehyde + Ammonia + Hydrogen peroxide (R04300, EC 1.4.3.4). Catalysed by monoamine oxidase: T8CH_0713.
3-Methoxytyramine => 3-Methoxy-4-hydroxyphenylacetaldehyde. 3-Methoxytyramine + H2O + Oxygen <=> 3-Methoxy-4-hydroxyphenylacetaldehyde + Hydrogen peroxide + Ammonia (R04890, EC 1.4.3.4). Catalysed by monoamine oxidase: T8CH_0713.
L-Noradrenaline => 3,4-Dihydroxymandelaldehyde. L-Noradrenaline + H2O + Oxygen <=> 3,4-Dihydroxymandelaldehyde + Ammonia + Hydrogen peroxide (R02532, EC 1.4.3.4). Catalysed by monoamine oxidase: T8CH_0713.
L-Normetanephrine => 3-Methoxy-4-hydroxyphenylglycolaldehyde. L-Normetanephrine + H2O + Oxygen <=> 3-Methoxy-4-hydroxyphenylglycolaldehyde + Ammonia + Hydrogen peroxide (R04893, EC 1.4.3.4). Catalysed by monoamine oxidase: T8CH_0713.
L-Adrenaline => 3,4-Dihydroxymandelaldehyde. L-Adrenaline + H2O + Oxygen <=> 3,4-Dihydroxymandelaldehyde + Methylamine + Hydrogen peroxide (R02919, EC 1.4.3.4). Catalysed by monoamine oxidase: T8CH_0713.
L-Metanephrine => 3-Methoxy-4-hydroxyphenylglycolaldehyde. L-Metanephrine + H2O + Oxygen <=> 3-Methoxy-4-hydroxyphenylglycolaldehyde + Hydrogen peroxide + Methylamine (R04894, EC 1.4.3.4). Catalysed by monoamine oxidase: T8CH_0713.
3,4-Dihydroxyphenylethyleneglycol <=> 3,4-Dihydroxymandelaldehyde. 3,4-Dihydroxyphenylethyleneglycol + NAD+ <=> 3,4-Dihydroxymandelaldehyde + NADH + H+ (R04880, EC 1.1.1.1). Catalysed by alcohol dehydrogenase: yiaY (T8CH_1649), yiaY (T8CH_3435).

Name of this pathway: Tyrosine metabolism - Tepidibacter aestuarii
KEGG pathway teb00350
Class: Metabolism > Amino acid metabolism
